Organism: Elaeis guineensis
Source: MapMan bin assignment (PLAZA 5.0)

Genes assigned to this bin (2):
- p5.00_sc00001_p0915
- p5.00_sc00031_p0087

MapMan bin: Vesicle trafficking > post-Golgi trafficking > clathrin coated vesicle (CCV) machinery > AP-4 vacuole cargo adaptor complex > medium subunit mu (AP4M)
Identifier: 22.3.1.5.3
Parent bin: Vesicle trafficking > post-Golgi trafficking > clathrin coated vesicle (CCV) machinery > AP-4 vacuole cargo adaptor complex
